Pathway: Huntington disease - Suncus etruscus (white-toothed pygmy shrew)
KEGG pathway setr05016
Organism: Suncus etruscus (white-toothed pygmy shrew) (Eukaryotes > Animals > Mammals > Eulipotyphla)
Genes are placed on KEGG's reference pathway by orthology. The organism may not use every step.
Class: Human Diseases > Neurodegenerative disease

Interactions and regulation (reference wiring, genes placed by orthology):
  Key: -> activation, -| inhibition, => induced expression, =| repressed expression, --- binding, -+- dissociation, ..> indirect effect, -/- lost interaction, ... state change.
  HTT -/- REST
  the complex of REST + RCOR1 + SIN3A + HDAC2/HDAC1 =| BDNF
  HTT -/- the complex of CLTA group (CLTA, CLTB, CLTCL1, CLTC) + AP2A2 group (AP2A2, AP2A1, AP2B1, AP2M1, AP2S1) + HIP1
  HTT -> MAPK9/MAPK10/MAPK8
  MAPK9/MAPK10/MAPK8 -| KIF5C group (KIF5C, KIF5B, KIF5A, KLC4, KLC2, KLC3, KLC1) (phosphorylation)
  HTT -/- HIP1
  the complex of HIP1 + IFT57 + CASP8 -> 126006887 [CASP3]/126007206 [CASP3]/126007207 [CASP3]
  the complex of CREB1 group (CREB1, CREB3, CREB3L2, CREB3L1, CREB3L4, CREB3L3, CREB5) + HTT + TAF4B/TAF4 -/- PPARGC1A
  PPARGC1A -/- TFAM/126012088 [TFAM]; NRF1; SOD1; SOD2; GPX8 group (GPX8, GPX2, GPX7, GPX1, GPX3, 125996094 [gpx])
  HTT -| STX1A
  STX1A -| CACNA1B
  the complex of HTT + TP53 => BAX; BBC3
  L-Glutamate -> GRM5; GRIN1/GRIN2B; GRIA1 group (GRIA1, GRIA2, GRIA3, GRIA4)
  GRM5 -> 126003511 [GNAQ]
  126003511 [GNAQ] -> PLCB1 group (PLCB1, PLCB3, PLCB4, PLCB2)
  PLCB1 group -> D-myo-Inositol 1,4,5-trisphosphate
  D-myo-Inositol 1,4,5-trisphosphate -> ITPR1
  DLG4 -> GRIN1/GRIN2B
  Calcium cation -> TGM2
  HTT -> ITPR1
  HTT -| SDHA group (SDHA, SDHB, SDHC, SDHD, 126000960 [SDHB], 126024081 [SDHB], 126011325 [SDHD], 126027455 [SDHD]); 126027263 [UQCRFS1] group (126027263 [UQCRFS1], 125997212 [CYC1], 126014052 [QCR1], 126031235 [QCR2], 126006650 [QCR6], 126006652 [QCR6], 126011371 [QCR6], 126000573 [QCR7], 126009491 [QCR7], 126018992 [QCR8], 126027799 [QCR8], 126030676 [QCR9], 126029650 [QCR10])
  HTT -| KCNJ10 (indirect effect)
  the complex of ERN1 + TRAF2 -> MAP3K5
  MAP3K5 -> MAP2K7
  MAP2K7 -> MAPK9/MAPK10/MAPK8 (phosphorylation)
  HTT -> MAP3K10
  HTT -| the complex of PSMA6 group (PSMA6, PSMA2, PSMA8, PSMA7, PSMA5, PSMA1, PSMA3, PSMB6, PSMB7, PSMB3, PSMB2, PSMB5, PSMB1, PSMB4, 126003485 [PSMA4], 126014228 [PSMA4], 126017541 [PSMB6], 125996084 [PSMB7]) + PSMC2 group (PSMC2, PSMC1, PSMC4, PSMC6, PSMC3, PSMC5, PSMD2, PSMD1, PSMD3, PSMD9, PSMD12, PSMD11, PSMD6, PSMD7, PSMD13, PSMD14, PSMD8, ADRM1, SEM1, 126013705 [PSMC1], 125995734 [PSMD4], 126022586 [PSMD14])
  MAP3K10 -> MAP2K7 (phosphorylation)
  126002106 [CYC] group (126002106 [CYC], 126009755 [CYC], 126013516 [CYC], 126015739 [CYC], 126016071 [CYC], 126020038 [CYC], 126020042 [CYC], 126024011 [CYC], 126031102 [CYC]) -> CASP9
  CASP9 -> 126006887 [CASP3]/126007206 [CASP3]/126007207 [CASP3]
  APAF1 -> CASP9
  MTOR -| the complex of ULK1/ULK2 + ATG13 + RB1CC1 + ATG101 (phosphorylation)
  AMBRA1 -> BECN2/BECN1 (phosphorylation)
  HTT -| BECN2/BECN1
  ATG2B/ATG2A --- WIPI1/WIPI2/126004417 [WIPI1_2]
  RB1CC1 -> the complex of BECN2/BECN1 + PIK3R4 + NRBF2 + 126001931 [PIK3C3]/126004512 [PIK3C3] + ATG14 (phosphorylation)
  the complex of BECN2/BECN1 + PIK3R4 + NRBF2 + 126001931 [PIK3C3]/126004512 [PIK3C3] + ATG14 -> 1-Phosphatidyl-1D-myo-inositol 3-phosphate
  1-Phosphatidyl-1D-myo-inositol 3-phosphate -> WIPI1/WIPI2/126004417 [WIPI1_2]

Genes:
  SDHA (126000779): succinate dehydrogenase [ubiquinone] flavoprotein subunit, mitochondrial isoform X1 [K00234; EC 1.3.5.1]
  126000960: succinate dehydrogenase [ubiquinone] iron-sulfur subunit, mitochondrial-like [K00235; EC 1.3.5.1]
  SDHB (126006611): succinate dehydrogenase [ubiquinone] iron-sulfur subunit, mitochondrial [K00235; EC 1.3.5.1]
  126024081: LOW QUALITY PROTEIN: succinate dehydrogenase [ubiquinone] iron-sulfur subunit, mitochondrial-like [K00235; EC 1.3.5.1]
  SDHC (126014166): succinate dehydrogenase cytochrome b560 subunit, mitochondrial [K00236]
  126011325: succinate dehydrogenase (ubiquinone) membrane anchor subunit [K00237]
  SDHD (126016153): succinate dehydrogenase [ubiquinone] cytochrome b small subunit, mitochondrial [K00237]
  126027455: succinate dehydrogenase (ubiquinone) membrane anchor subunit [K00237]
  126027263: cytochrome b-c1 complex subunit Rieske, mitochondrial [K00411; EC 7.1.1.8]
  125997212: ubiquinol-cytochrome c reductase cytochrome c1 subunit [K00413]
  126014052: ubiquinol-cytochrome c reductase core subunit 1 [K00414]
  126031235: ubiquinol-cytochrome c reductase core subunit 2 [K00415]
  126006650: ubiquinol-cytochrome c reductase subunit 6 [K00416]
  126006652: ubiquinol-cytochrome c reductase subunit 6 [K00416]
  126011371: ubiquinol-cytochrome c reductase subunit 6 [K00416]
  126000573: ubiquinol-cytochrome c reductase subunit 7 [K00417]
  126009491: ubiquinol-cytochrome c reductase subunit 7 [K00417]
  126018992: ubiquinol-cytochrome c reductase subunit 8 [K00418]
  126027799: ubiquinol-cytochrome c reductase subunit 8 [K00418]
  126030676: ubiquinol-cytochrome c reductase subunit 9 [K00419]
  126029650: ubiquinol-cytochrome c reductase subunit 10 [K00420]
  125996094: glutathione peroxidase 6-like [K00432; EC 1.11.1.9]
  GPX8 (126000965): probable glutathione peroxidase 8 isoform X1 [K00432; EC 1.11.1.9]
  GPX2 (126004142): glutathione peroxidase 2 [K00432; EC 1.11.1.9]
  GPX7 (126011315): glutathione peroxidase 7 [K00432; EC 1.11.1.9]
  GPX1 (126014412): glutathione peroxidase 1 [K00432; EC 1.11.1.9]
  GPX3 (126015533): glutathione peroxidase 3 [K00432; EC 1.11.1.9]
  126001931: phosphatidylinositol 3-kinase catalytic subunit type 3 [K00914; EC 2.7.1.137]
  126004512: LOW QUALITY PROTEIN: phosphatidylinositol 3-kinase catalytic subunit type 3-like [K00914; EC 2.7.1.137]
  APAF1 (126021976): apoptotic protease-activating factor 1 [K02084]
  ATP5PB (125997347): ATP synthase F(0) complex subunit B1, mitochondrial [K02127]
  126029975: F-type H+-transporting ATPase subunit b [K02127]
  125998178: F-type H+-transporting ATPase subunit c [K02128]
  ATP5MC3 (126009148): ATP synthase F(0) complex subunit C3, mitochondrial [K02128]
  126010782: F-type H+-transporting ATPase subunit c [K02128]
  126018118: F-type H+-transporting ATPase subunit c [K02128]
  ATP5MC1 (126019744): ATP synthase F(0) complex subunit C1, mitochondrial [K02128]
  ATP5MC2 (126022648): ATP synthase F(0) complex subunit C2, mitochondrial [K02128]
  ATP5PF (126026121): ATP synthase-coupling factor 6, mitochondrial [K02131]
  ATP5F1A (126020075): ATP synthase subunit alpha, mitochondrial isoform X1 [K02132]
  ATP5F1B (126022974): ATP synthase subunit beta, mitochondrial [K02133; EC 7.1.2.2]
  ATP5F1D (126029647): ATP synthase subunit delta, mitochondrial [K02134]
  ATP5F1E (126013331): ATP synthase subunit epsilon, mitochondrial [K02135]
  ATP5F1C (126013295): ATP synthase subunit gamma, mitochondrial isoform X1 [K02136]
  ATP5PO (126026102): ATP synthase subunit O, mitochondrial [K02137]
  125996207: F-type H+-transporting ATPase subunit d [K02138]
  ATP5PD (126003600): ATP synthase subunit d, mitochondrial [K02138]
  BAX (126027215): apoptosis regulator BAX isoform X1 [K02159]
  126006887: caspase-3-like [K02187; EC 3.4.22.56]
  126007206: caspase-3-like [K02187; EC 3.4.22.56]
  126007207: caspase-3-like [K02187; EC 3.4.22.56]
  126017461: cytochrome c oxidase subunit 4 [K02263]
  126027782: cytochrome c oxidase subunit 4 [K02263]
  126015993: cytochrome c oxidase subunit 5a [K02264]
  126024439: cytochrome c oxidase subunit 5b [K02265]
  126000749: cytochrome c oxidase subunit 6a [K02266]
  126001695: cytochrome c oxidase subunit 6a [K02266]
  126030981: cytochrome c oxidase subunit 6a [K02266]
  126008992: cytochrome c oxidase subunit 6b [K02267]
  126022354: cytochrome c oxidase subunit 6b [K02267]
  126027685: cytochrome c oxidase subunit 6b [K02267]
  126028075: cytochrome c oxidase subunit 6b [K02267]
  126009498: cytochrome c oxidase subunit 6c [K02268]
  126013605: cytochrome c oxidase subunit 6c [K02268]
  125994849: cytochrome c oxidase subunit 7a [K02270]
  125997442: cytochrome c oxidase subunit 7a [K02270]
  126000959: cytochrome c oxidase subunit 7a [K02270]
  126003496: cytochrome c oxidase subunit 7a [K02270]
  126004572: cytochrome c oxidase subunit 7a [K02270]
  126013804: cytochrome c oxidase subunit 7a [K02270]
  126016123: cytochrome c oxidase subunit 7a [K02270]
  126017903: cytochrome c oxidase subunit 7a [K02270]
  126022760: cytochrome c oxidase subunit 7a [K02270]
  COX7A2L (126023893): cytochrome c oxidase subunit 7a [K02270]
  126027687: cytochrome c oxidase subunit 7a [K02270]
  125999312: cytochrome c oxidase subunit 7b [K02271]
  126020094: cytochrome c oxidase subunit 7b [K02271]
  125998229: cytochrome c oxidase subunit 7c [K02272]
  126004362: cytochrome c oxidase subunit 7c [K02272]
  126006354: cytochrome c oxidase subunit 7c [K02272]
  126018017: cytochrome c oxidase subunit 7c [K02272]
  PSMA1 (126018962): proteasome subunit alpha type-1 [K02725; EC 3.4.25.1]
  PSMA2 (126011987): proteasome subunit alpha type-2 [K02726; EC 3.4.25.1]
  PSMA3 (126004071): proteasome subunit alpha type-3 [K02727; EC 3.4.25.1]
  126003485: proteasome subunit alpha type-4 [K02728; EC 3.4.25.1]
  126014228: proteasome subunit alpha type-4-like [K02728; EC 3.4.25.1]
  PSMA5 (125997354): proteasome subunit alpha type-5 isoform X1 [K02729; EC 3.4.25.1]
  PSMA6 (125998756): proteasome subunit alpha type-6 [K02730; EC 3.4.25.1]
  PSMA8 (126003395): proteasome subunit alpha-type 8 [K02731; EC 3.4.25.1]
  PSMA7 (126013324): proteasome subunit alpha type-7 [K02731; EC 3.4.25.1]
  PSMB1 (126024756): proteasome subunit beta type-1 [K02732; EC 3.4.25.1]
  PSMB2 (126011300): proteasome subunit beta type-2 [K02734; EC 3.4.25.1]
  PSMB3 (126019228): proteasome subunit beta type-3 [K02735; EC 3.4.25.1]
  PSMB4 (125997568): proteasome subunit beta type-4 [K02736; EC 3.4.25.1]
  PSMB5 (126001417): proteasome subunit beta type-5 [K02737; EC 3.4.25.1]
  126017541: proteasome subunit beta type-6-like [K02738; EC 3.4.25.1]
  PSMB6 (126027025): LOW QUALITY PROTEIN: proteasome subunit beta type-6 [K02738; EC 3.4.25.1]
  125996084: LOW QUALITY PROTEIN: proteasome subunit beta type-7-like [K02739; EC 3.4.25.1]
  PSMB7 (126009660): proteasome subunit beta type-7 [K02739; EC 3.4.25.1]
  POLR2A (125997969): DNA-directed RNA polymerase II subunit RPB1 [K03006; EC 2.7.7.6]
  POLR2L (126019099): DNA-directed RNA polymerases I, II, and III subunit RPABC5 [K03007]
  POLR2J (126029599): DNA-directed RNA polymerase II subunit RPB11 [K03008]
  POLR2B (126032273): DNA-directed RNA polymerase II subunit RPB2 [K03010; EC 2.7.7.6]
  POLR2C (126027160): DNA-directed RNA polymerase II subunit RPB3 [K03011]
  126030666: LOW QUALITY PROTEIN: DNA-directed RNA polymerase II subunit RPB4-like [K03012]
  POLR2E (126029642): DNA-directed RNA polymerases I, II, and III subunit RPABC1 [K03013]
  POLR2F (126006382): DNA-directed RNA polymerases I, II, and III subunit RPABC2 [K03014]
  126025844: DNA-directed RNA polymerases I, II, and III subunit RPABC2 [K03014]
  POLR2H (126012096): DNA-directed RNA polymerases I, II, and III subunit RPABC3 [K03016]
  POLR2I (126027677): DNA-directed RNA polymerase II subunit RPB9 [K03017]
  PSMD2 (126012040): 26S proteasome non-ATPase regulatory subunit 2 [K03028]
  125995734: 26S proteasome regulatory subunit N10 [K03029]
  PSMD14 (126009030): 26S proteasome non-ATPase regulatory subunit 14 [K03030]
  126022586: 26S proteasome regulatory subunit N11 [K03030]
  PSMD8 (126027681): 26S proteasome non-ATPase regulatory subunit 8 [K03031]
  PSMD1 (126002066): 26S proteasome non-ATPase regulatory subunit 1 [K03032]
  PSMD3 (126017552): 26S proteasome non-ATPase regulatory subunit 3 [K03033]
  PSMD12 (126017714): 26S proteasome non-ATPase regulatory subunit 12 isoform X1 [K03035]
  PSMD11 (126006649): 26S proteasome non-ATPase regulatory subunit 11 [K03036]
  PSMD6 (126013904): 26S proteasome non-ATPase regulatory subunit 6 [K03037]
  PSMD7 (126027421): 26S proteasome non-ATPase regulatory subunit 7 [K03038]
  PSMD13 (126019023): 26S proteasome non-ATPase regulatory subunit 13 [K03039]
  PSMC2 (126022494): 26S proteasome regulatory subunit 7 [K03061]
  PSMC1 (126003569): 26S proteasome regulatory subunit 4 [K03062]
  126013705: 26S proteasome regulatory subunit T2 [K03062]
  PSMC4 (126028142): 26S proteasome regulatory subunit 6B [K03063]
  PSMC6 (125999314): 26S proteasome regulatory subunit 10B isoform X1 [K03064]
  PSMC3 (126017826): 26S proteasome regulatory subunit 6A [K03065]
  PSMC5 (126018167): LOW QUALITY PROTEIN: 26S proteasome regulatory subunit 8 [K03066]
  TBPL2 (126003911): transcription initiation factor TFIID TATA-box-binding protein [K03120]
  TBP (126024753): transcription initiation factor TFIID TATA-box-binding protein [K03120]
  TBPL1 (126029719): transcription initiation factor TFIID TATA-box-binding protein [K03120]
  TAF4B (126003372): transcription initiation factor TFIID subunit 4B [K03129]
  TAF4 (126013845): transcription initiation factor TFIID subunit 4 [K03129]
  TRAF2 (126009254): TNF receptor-associated factor 2 [K03173; EC 2.3.2.27]
  NDUFS1 (126009006): LOW QUALITY PROTEIN: NADH-ubiquinone oxidoreductase 75 kDa subunit, mitochondrial [K03934; EC 7.1.1.2]
  NDUFS2 (126014170): NADH dehydrogenase [ubiquinone] iron-sulfur protein 2, mitochondrial [K03935; EC 7.1.1.2]
  NDUFS3 (126017831): NADH dehydrogenase [ubiquinone] iron-sulfur protein 3, mitochondrial [K03936; EC 7.1.1.2]
  NDUFS4 (126000955): NADH dehydrogenase [ubiquinone] iron-sulfur protein 4, mitochondrial [K03937]
  NDUFS5 (126011360): NADH dehydrogenase [ubiquinone] iron-sulfur protein 5 [K03938]
  126027939: NADH dehydrogenase (ubiquinone) Fe-S protein 5 [K03938]
  NDUFS6 (126000803): NADH dehydrogenase [ubiquinone] iron-sulfur protein 6, mitochondrial [K03939]
  126015850: NADH dehydrogenase (ubiquinone) Fe-S protein 6 [K03939]
  NDUFS7 (126029640): NADH dehydrogenase [ubiquinone] iron-sulfur protein 7, mitochondrial isoform X1 [K03940; EC 7.1.1.2]
  NDUFS8 (126019082): NADH dehydrogenase [ubiquinone] iron-sulfur protein 8, mitochondrial [K03941; EC 7.1.1.2]
  NDUFV1 (126018795): NADH dehydrogenase [ubiquinone] flavoprotein 1, mitochondrial [K03942; EC 7.1.1.2]
  NDUFV2 (126003788): NADH dehydrogenase [ubiquinone] flavoprotein 2, mitochondrial [K03943; EC 7.1.1.2]
  NDUFV3 (126025659): NADH dehydrogenase [ubiquinone] flavoprotein 3, mitochondrial [K03944]
  125996596: NADH dehydrogenase (ubiquinone) 1 alpha subcomplex subunit 1 [K03945]
  NDUFA1 (125999564): NADH dehydrogenase [ubiquinone] 1 alpha subcomplex subunit 1 [K03945]
  126011490: NADH dehydrogenase (ubiquinone) 1 alpha subcomplex subunit 1 [K03945]
  NDUFA2 (126027062): LOW QUALITY PROTEIN: NADH dehydrogenase [ubiquinone] 1 alpha subcomplex subunit 2 [K03946]
  NDUFA3 (126028076): NADH dehydrogenase [ubiquinone] 1 alpha subcomplex subunit 3 [K03947]
  COXFA4 (126002018): cytochrome c oxidase subunit NDUFA4 [K03948]
  126010821: NADH dehydrogenase (ubiquinone) 1 alpha subcomplex subunit 4 [K03948]
  COXFA4L2 (126022243): NADH dehydrogenase [ubiquinone] 1 alpha subcomplex subunit 4-like 2 [K03948]
  126001808: NADH dehydrogenase (ubiquinone) 1 alpha subcomplex subunit 5 [K03949]
  NDUFA5 (126005441): NADH dehydrogenase [ubiquinone] 1 alpha subcomplex subunit 5 [K03949]
  NDUFA6 (126006336): NADH dehydrogenase [ubiquinone] 1 alpha subcomplex subunit 6 [K03950]
  126015454: NADH dehydrogenase (ubiquinone) 1 alpha subcomplex subunit 6 [K03950]
  NDUFA7 (126031189): NADH dehydrogenase [ubiquinone] 1 alpha subcomplex subunit 7 isoform X1 [K03951]
  NDUFA8 (126008808): NADH dehydrogenase [ubiquinone] 1 alpha subcomplex subunit 8 [K03952]
  NDUFA9 (126006582): NADH dehydrogenase [ubiquinone] 1 alpha subcomplex subunit 9, mitochondrial [K03953]
  NDUFA10 (126008957): NADH dehydrogenase [ubiquinone] 1 alpha subcomplex subunit 10, mitochondrial [K03954]
  NDUFAB1 (126030966): acyl carrier protein, mitochondrial [K03955]
  NDUFA11 (126029752): NADH dehydrogenase [ubiquinone] 1 alpha subcomplex subunit 11 [K03956]
  NDUFB1 (126003626): NADH dehydrogenase [ubiquinone] 1 beta subcomplex subunit 1 [K03957]
  126011378: NADH dehydrogenase (ubiquinone) 1 beta subcomplex subunit 1 [K03957]
  NDUFB2 (126012058): LOW QUALITY PROTEIN: NADH dehydrogenase [ubiquinone] 1 beta subcomplex subunit 2, mitochondrial [K03958]
  126026123: NADH dehydrogenase (ubiquinone) 1 beta subcomplex subunit 2 [K03958]
  NDUFB3 (126008988): NADH dehydrogenase [ubiquinone] 1 beta subcomplex subunit 3 [K03959]
  NDUFB4 (126026233): NADH dehydrogenase [ubiquinone] 1 beta subcomplex subunit 4 [K03960]
  NDUFB5 (126012094): NADH dehydrogenase [ubiquinone] 1 beta subcomplex subunit 5, mitochondrial [K03961]
  NDUFB6 (126009692): NADH dehydrogenase [ubiquinone] 1 beta subcomplex subunit 6 [K03962]
  NDUFB7 (126030545): NADH dehydrogenase [ubiquinone] 1 beta subcomplex subunit 7 [K03963]
  NDUFB8 (125994826): NADH dehydrogenase [ubiquinone] 1 beta subcomplex subunit 8, mitochondrial [K03964]
  NDUFB9 (125997374): NADH dehydrogenase [ubiquinone] 1 beta subcomplex subunit 9 [K03965]
  126023898: NADH dehydrogenase (ubiquinone) 1 beta subcomplex subunit 9 [K03965]
  NDUFB10 (126000917): NADH dehydrogenase [ubiquinone] 1 beta subcomplex subunit 10 isoform X1 [K03966]
  NDUFC1 (126003827): NADH dehydrogenase [ubiquinone] 1 subunit C1, mitochondrial [K03967]
  126010787: NADH dehydrogenase (ubiquinone) 1 subunit C1 [K03967]
  126013519: NADH dehydrogenase (ubiquinone) 1 subunit C1 [K03967]
  NDUFC2 (126013264): NADH dehydrogenase [ubiquinone] 1 subunit C2 [K03968]
  126013793: NADH dehydrogenase (ubiquinone) 1 subunit C2 [K03968]
  BDNF (126019007): LOW QUALITY PROTEIN: brain-derived neurotrophic factor [K04355]
  CASP8 (126009008): caspase-8 [K04398; EC 3.4.22.61]
  CASP9 (126006575): caspase-9 [K04399; EC 3.4.22.62]
  MAP3K10 (126028105): mitogen-activated protein kinase kinase kinase 10 [K04418; EC 2.7.11.25]
  MAP3K5 (126029694): mitogen-activated protein kinase kinase kinase 5 [K04426; EC 2.7.11.25]
  MAP2K7 (126031156): dual specificity mitogen-activated protein kinase kinase 7 isoform X1 [K04431; EC 2.7.12.2]
  MAPK9 (126015663): mitogen-activated protein kinase 9 isoform X1 [K04440; EC 2.7.11.24]
  MAPK10 (126032054): mitogen-activated protein kinase 10 isoform X1 [K04440; EC 2.7.11.24]
  MAPK8 (126033690): mitogen-activated protein kinase 8 isoform X1 [K04440; EC 2.7.11.24]
  TP53 (125998025): LOW QUALITY PROTEIN: cellular tumor antigen p53 [K04451]
  125998781: LOW QUALITY PROTEIN: CREB-binding protein-like [K04498; EC 2.3.1.48]
  125998783: LOW QUALITY PROTEIN: histone lysine acetyltransferase CREBBP-like [K04498; EC 2.3.1.48]
  CREBBP (126001218): CREB-binding protein [K04498; EC 2.3.1.48]
  EP300 (126006193): histone acetyltransferase p300 isoform X1 [K04498; EC 2.3.1.48]
  HTT (126032013): huntingtin [K04533]
  HIP1 (126029603): huntingtin-interacting protein 1 [K04559]
  STX1A (126031257): syntaxin-1A [K04560]
  SOD2 (125996480): superoxide dismutase [Mn], mitochondrial [K04564; EC 1.15.1.1]
  SOD1 (126026116): superoxide dismutase [Cu-Zn] [K04565; EC 1.15.1.1]
  GRM5 (126019119): metabotropic glutamate receptor 5 isoform X1 [K04604]
  126003511: guanine nucleotide-binding protein G(q) subunit alpha [K04634]
  IFT57 (126025972): intraflagellar transport protein 57 [K04638]
  CLTA (126009503): clathrin light chain A isoform X1 [K04644]
  CLTB (126011992): clathrin light chain B isoform X1 [K04645]
  CLTCL1 (125995114): clathrin heavy chain 2 [K04646]
  CLTC (126005881): LOW QUALITY PROTEIN: clathrin heavy chain 1 [K04646]
  DCTN1 (126023917): dynactin subunit 1 isoform X1 [K04648]
  SP1 (126022125): transcription factor Sp1 [K04684]
  CACNA1B (126020490): voltage-dependent N-type calcium channel subunit alpha-1B [K04849]
  ITPR1 (125998103): inositol 1,4,5-trisphosphate receptor type 1 isoform X1 [K04958]
  KCNJ10 (126013960): ATP-sensitive inward rectifier potassium channel 10 [K05003]
  GRIA1 (126012211): glutamate receptor 1 isoform X1 [K05197]
  GRIA2 (126003411): glutamate receptor 2 isoform X1 [K05198]
  GRIA3 (125999095): glutamate receptor 3 isoform X1 [K05199]
  GRIA4 (126016029): glutamate receptor 4 isoform X1 [K05200]
  GRIN1 (126020805): LOW QUALITY PROTEIN: glutamate receptor ionotropic, NMDA 1 [K05208]
  GRIN2B (126022424): glutamate receptor ionotropic, NMDA 2B [K05210]
  SLC1A2 (126017625): solute carrier family 1 (glial high affinity glutamate transporter), member 2 [K05613]
  SLC1A3 (126001336): excitatory amino acid transporter 1 [K05614]
  TGM2 (126017303): protein-glutamine gamma-glutamyltransferase 2 [K05625; EC 2.3.2.13]
  PLCB1 (126017277): 1-phosphatidylinositol 4,5-bisphosphate phosphodiesterase beta-1 isoform X1 [K05858; EC 3.1.4.11]
  PLCB3 (126017588): 1-phosphatidylinositol 4,5-bisphosphate phosphodiesterase beta-3 [K05858; EC 3.1.4.11]
  PLCB4 (126018105): 1-phosphatidylinositol 4,5-bisphosphate phosphodiesterase beta-4 isoform X1 [K05858; EC 3.1.4.11]
  PLCB2 (126024570): 1-phosphatidylinositol 4,5-bisphosphate phosphodiesterase beta-2 [K05858; EC 3.1.4.11]
  VDAC1 (126027768): voltage-dependent anion-selective channel protein 1 [K05862]
  SLC25A5 (125999532): ADP/ATP translocase 2 [K05863]
  SLC25A6 (126000571): ADP/ATP translocase 3 [K05863]
  SLC25A31 (126003777): ADP/ATP translocase 4 [K05863]
  SLC25A4 (126006857): ADP/ATP translocase 1 [K05863]
  CREB1 (126008959): cyclic AMP-responsive element-binding protein 1 [K05870]
  HDAC2 (126005879): histone deacetylase 2 [K06067; EC 3.5.1.98]
  HDAC1 (126011107): histone deacetylase 1 isoform X1 [K06067; EC 3.5.1.98]
  ADRM1 (126014445): proteasomal ubiquitin receptor ADRM1 [K06691]
  PSMD9 (126000739): 26S proteasome non-ATPase regulatory subunit 9 [K06693]
  PPARGC1A (126032337): peroxisome proliferator-activated receptor gamma coactivator 1-alpha isoform X1 [K07202]
  MTOR (126011494): serine/threonine-protein kinase mTOR [K07203; EC 2.7.11.1]
  TUBA4A (126001165): tubulin alpha-4A chain [K07374]
  126001208: tubulin alpha-1D chain [K07374]
  126011245: tubulin alpha-1C chain-like [K07374]
  TUBAL3 (126013289): tubulin alpha chain-like 3 [K07374]
  126013907: tubulin alpha-1C chain-like [K07374]
  126022108: tubulin alpha-1C chain-like [K07374]
  126022266: tubulin alpha-1B chain-like [K07374]
  126022533: tubulin alpha-1B chain isoform X1 [K07374]
  TUBA8 (126022618): tubulin alpha-8 chain [K07374]
  126033644: tubulin alpha-3 chain [K07374]
  126033730: tubulin alpha-3 chain [K07374]
  TUBB2A (125996022): tubulin beta-2A chain isoform X1 [K07375]
  TUBB (125996434): tubulin beta chain [K07375]
  TUBB6 (126003785): tubulin beta-6 chain [K07375]
  TUBB1 (126013837): LOW QUALITY PROTEIN: tubulin beta-1 chain [K07375]
  TUBB4B (126020501): LOW QUALITY PROTEIN: tubulin beta-4B chain [K07375]
  126028395: tubulin beta-3 chain [K07375]
  TUBB4A (126031154): tubulin beta-4A chain [K07375]
  ULK2 (126013657): LOW QUALITY PROTEIN: serine/threonine-protein kinase ULK2 [K08269; EC 2.7.11.1]
  ATG13 (126017643): autophagy-related protein 13 isoform X1 [K08331]
  PIK3R4 (125998220): phosphoinositide 3-kinase regulatory subunit 4 isoform X1 [K08333; EC 2.7.11.1]
  BECN2 (126014252): LOW QUALITY PROTEIN: beclin-2 [K08334]
  BECN1 (126017825): beclin-1 [K08334]
  PPARG (125998082): peroxisome proliferator-activated receptor gamma [K08530]
  126002106: cytochrome c [K08738]
  126009755: cytochrome c [K08738]
  126013516: cytochrome c [K08738]
  126015739: cytochrome c [K08738]
  126016071: cytochrome c [K08738]
  126020038: cytochrome c [K08738]
  126020042: cytochrome c [K08738]
  126024011: cytochrome c [K08738]
  126031102: cytochrome c [K08738]
  UCP1 (126003780): solute carrier family 25 (mitochondrial uncoupling protein), member 7 [K08769]
  ERN1 (126016565): serine/threonine-protein kinase/endoribonuclease IRE1 [K08852; EC 2.7.11.1, 3.1.26.-]
  CREB5 (126020515): cyclic AMP-responsive element-binding protein 5 [K09047]
  CREB3 (126009210): LOW QUALITY PROTEIN: cyclic AMP-responsive element-binding protein 3 [K09048]
  CREB3L2 (126012179): cyclic AMP-responsive element-binding protein 3-like protein 2 [K09048]
  CREB3L1 (126017927): cyclic AMP-responsive element-binding protein 3-like protein 1 [K09048]
  CREB3L4 (126020129): cyclic AMP-responsive element-binding protein 3-like protein 4 [K09048]
  CREB3L3 (126029685): cyclic AMP-responsive element-binding protein 3-like protein 3 [K09048]
  REST (126032274): RE1-silencing transcription factor [K09222]
  PPIF (126031392): peptidyl-prolyl cis-trans isomerase F, mitochondrial isoform X1 [K09565; EC 5.2.1.8]
  BBC3 (126028261): bcl-2-binding component 3 [K10132]
  KIF5C (126008758): kinesin heavy chain [K10396; EC 5.6.1.3]
  KIF5B (126013939): LOW QUALITY PROTEIN: kinesin-1 heavy chain [K10396; EC 5.6.1.3]
  KIF5A (126022217): kinesin heavy chain isoform X1 [K10396; EC 5.6.1.3]
  KLC4 (125995968): kinesin light chain 4 [K10407]
  KLC2 (126018066): kinesin light chain 2 [K10407]
  KLC3 (126028238): kinesin light chain 3 [K10407]
  KLC1 (126033339): kinesin light chain 1 isoform X1 [K10407]
  DNAH8 (125996370): dynein axonemal heavy chain [K10408]
  DNAH2 (125998021): dynein axonemal heavy chain [K10408]
  DNAH5 (126001156): dynein axonemal heavy chain [K10408]
  DNAH17 (126001365): dynein axonemal heavy chain [K10408]
  DNAH7 (126008688): dynein axonemal heavy chain [K10408]
  DNAH12 (126013192): dynein axonemal heavy chain [K10408]
  DNAH9 (126013627): dynein axonemal heavy chain [K10408]
  DNAH14 (126014238): dynein axonemal heavy chain [K10408]
  DNAH1 (126014426): dynein axonemal heavy chain [K10408]
  DNAH6 (126024168): dynein axonemal heavy chain [K10408]
  DNAH11 (126026303): dynein axonemal heavy chain [K10408]
  DNAH3 (126029905): dynein axonemal heavy chain [K10408]
  DNAI1 (126005601): dynein axonemal intermediate chain 1 [K10409]
  DNAL1 (126004086): dynein axonemal light chain 1 [K10411]
  DNAL4 (126006346): dynein axonemal light chain 4 [K10412]
  DCTN2 (126022229): dynactin subunit 2 [K10424]
  DCTN3 (126009563): dynactin subunit 3 [K10425]
  DCTN4 (126006430): dynactin subunit 4 isoform X1 [K10426]
  DCTN5 (126030955): dynactin subunit 5 [K10427]
  DCTN6 (126023843): LOW QUALITY PROTEIN: dynactin subunit 6 [K10428]
  SEM1 (126024691): 26S proteasome complex subunit SEM1 [K10881]
  DNAI2 (126003661): dynein axonemal intermediate chain 2 [K11143]
  125998124: NADH dehydrogenase (ubiquinone) 1 beta subcomplex subunit 11 [K11351]
  NDUFB11 (125999297): NADH dehydrogenase [ubiquinone] 1 beta subcomplex subunit 11, mitochondrial [K11351]
  126009211: NADH dehydrogenase (ubiquinone) 1 alpha subcomplex subunit 12 [K11352]
  NDUFA12 (126021964): NADH dehydrogenase [ubiquinone] 1 alpha subcomplex subunit 12 [K11352]
  NDUFA13 (126030311): NADH dehydrogenase [ubiquinone] 1 alpha subcomplex subunit 13 [K11353]
  SIN3A (126016068): LOW QUALITY PROTEIN: paired amphipathic helix protein Sin3a [K11644]
  AP2A2 (126019103): AP-2 complex subunit alpha-2 isoform X1 [K11824]
  AP2A1 (126027221): AP-2 complex subunit alpha-1 isoform X1 [K11824]
  AP2B1 (126006112): AP-2 complex subunit beta [K11825]
  AP2M1 (126012107): AP-2 complex subunit mu [K11826]
  AP2S1 (126028269): AP-2 complex subunit sigma [K11827]
  DLG4 (125998007): disks large homolog 4 isoform X1 [K11828]
  RCOR1 (126033345): REST corepressor 1 [K11829]
  126012088: transcription factor A, mitochondrial [K11830]
  TFAM (126033553): transcription factor A, mitochondrial [K11830]
  NRF1 (126011109): nuclear respiratory factor 1 [K11831]
  126027649: voltage-dependent anion-selective channel protein 2 [K15040]
  VDAC2 (126030929): voltage-dependent anion-selective channel protein 2 [K15040]
  126003391: voltage-dependent anion-selective channel protein 3 [K15041]
  VDAC3 (126006491): voltage-dependent anion-selective channel protein 3 [K15041]
  126024144: voltage-dependent anion-selective channel protein 3-like [K15041]
  ACTR1A (125994778): alpha-centractin [K16575]
  ACTR1B (126024474): beta-centractin [K16575]
  ACTR10 (126004035): actin-related protein 10 [K16576]
  RB1CC1 (126020437): RB1-inducible coiled-coil protein 1 isoform X1 [K17589]
  ATG14 (126004135): beclin 1-associated autophagy-related key regulator [K17889]
  ATG2B (126003629): autophagy-related protein 2 homolog B [K17906]
  ATG2A (126018878): autophagy-related protein 2 homolog A [K17906]
  126004417: LOW QUALITY PROTEIN: WD repeat domain phosphoinositide-interacting protein 2-like [K17908]
  WIPI1 (126017843): WD repeat domain phosphoinositide-interacting protein 1 [K17908]
  WIPI2 (126030434): WD repeat domain phosphoinositide-interacting protein 2 isoform X1 [K17908]
  AMBRA1 (126017587): activating molecule in BECN1-regulated autophagy protein 1 isoform X1 [K17985]
  ATG101 (126022633): autophagy-related protein 101 [K19730]
  NRBF2 (126033635): nuclear receptor-binding factor 2 [K21246]
  ULK1 (126001085): serine/threonine-protein kinase ULK1 [K21357; EC 2.7.11.1]
